Vibrio-natriegens-ATCC_14048-M9 (27410/27410-group-assigment-12): Transport, extracellular
Organism: Vibrio natriegens NBRC 15636 = ATCC 14048 = DSM 759
51 reactions and 53 genes.
The model file names no subsystems; reactions are grouped by the subsystem or pathway that their identifiers have in BiGG, VMH, KEGG or MetaCyc, so a group may be only a fragment of its pathway.

1. Acetaldehyde reversible transport
   Acetaldehyde [extracellular space] <-> Acetaldehyde [cytosol]
   Genes: none (spontaneous)

2. N-acetyl-D-mannosamine transport via PTS
   Phosphoenolpyruvate [cytosol] + N-Acetyl-D-mannosamine [extracellular space] -> N-Acetyl-D-mannosamine 6-phosphate [cytosol] + Pyruvate [cytosol]
   Genes: WP_005382043.1 and WP_020333346.1

3. Adenine transport in via proton symport
   Adenine [extracellular space] + H+ [extracellular space] -> Adenine [cytosol] + H+ [cytosol]
   Genes: WP_014230556.1

4. L alanine reversible transport via proton symport
   L-Alanine [extracellular space] + H+ [extracellular space] <-> L-Alanine [cytosol] + H+ [cytosol]
   Genes: WP_014230840.1 or WP_020333658.1 or WP_020335983.1

5. Alanine-Sodium symporter
   L-Alanine [extracellular space] + Sodium [extracellular space] -> L-Alanine [cytosol] + Sodium [cytosol]
   Genes: WP_020336373.1

6. L arganine reversible transport via proton symport
   L-Arginine [extracellular space] + H+ [extracellular space] -> L-Arginine [cytosol] + H+ [cytosol]
   Genes: WP_152490621.1

7. ARGtiDF
   L-Arginine [extracellular space] <-> L-Arginine [cytosol]
   Genes: WP_152490621.1

8. L-asparate transport via proton symport (3 H)
   L-Aspartate [extracellular space] + 3 H+ [extracellular space] -> L-Aspartate [cytosol] + 3 H+ [cytosol]
   Genes: WP_014234181.1

9. Choline transport via proton symport
   Choline [extracellular space] + H+ [extracellular space] <-> Choline [cytosol] + H+ [cytosol]
   Genes: WP_014234588.1

10. CO2 transporter via diffusion
   CO2 [extracellular space] <-> CO2 [cytosol]
   Genes: none (spontaneous)

11. Deoxyadenosine transport in via proton symport
   Deoxyadenosine [extracellular space] + H+ [extracellular space] -> Deoxyadenosine [cytosol] + H+ [cytosol]
   Genes: WP_014232868.1

12. Deoxycytidine transport in via proton symport
   Deoxycytidine [extracellular space] + H+ [extracellular space] -> Deoxycytidine [cytosol] + H+ [cytosol]
   Genes: WP_014232868.1

13. D lactate transport via proton symport
   H+ [extracellular space] + D-Lactate [extracellular space] <-> H+ [cytosol] + D-Lactate [cytosol]
   Genes: WP_020333435.1

14. Deoxyribose transport via ABC system
   ATP [cytosol] + H2O [cytosol] + Deoxyribose [extracellular space] -> ADP [cytosol] + H+ [cytosol] + Phosphate [cytosol] + Deoxyribose [cytosol]
   Genes: WP_020333160.1 and WP_020333162.1 and WP_020333163.1

15. Deoxyuridine transport in via proton symport
   Deoxyuridine [extracellular space] + H+ [extracellular space] -> Deoxyuridine [cytosol] + H+ [cytosol]
   Genes: WP_014232868.1

16. Formate transport via diffusion
   Formate [extracellular space] <-> Formate [cytosol]
   Genes: WP_014231503.1

17. Fructose transport via PEP:Pyr PTS (f6p generating)
   Phosphoenolpyruvate [cytosol] + D-Fructose [extracellular space] -> D-Fructose 6-phosphate [cytosol] + Pyruvate [cytosol]
   Genes: WP_005382043.1 and WP_020333346.1

18. L-fucose transport via proton symport
   L-Fucose [extracellular space] + H+ [extracellular space] <-> L-Fucose [cytosol] + H+ [cytosol]

19. Fumarate transport via proton symport (3 H)
   Fumarate [extracellular space] + 3 H+ [extracellular space] -> Fumarate [cytosol] + 3 H+ [cytosol]
   Genes: WP_014234181.1 or WP_020334755.1

20. Glyceraldehyde facilitated diffusion
   D-Glyceraldehyde [extracellular space] <-> D-Glyceraldehyde [cytosol]
   Genes: WP_020334318.1

21. Glycerol transport via channel
   Glycerol [cytosol] <-> Glycerol [extracellular space]
   Genes: WP_020334318.1

22. Glycine reversible transport via proton symport
   Glycine [extracellular space] + H+ [extracellular space] <-> Glycine [cytosol] + H+ [cytosol]
   Genes: WP_014230840.1

23. Guanine reversible transport via proton symport
   Guanine [extracellular space] + H+ [extracellular space] -> Guanine [cytosol] + H+ [cytosol]
   Genes: WP_014230556.1

24. H2O transport via diffusion
   H2O [extracellular space] <-> H2O [cytosol]
   Genes: WP_020334558.1 (can also be spontaneous)

25. H2St
   Hydrogen sulfide [extracellular space] <-> Hydrogen sulfide [cytosol]
   Genes: none (spontaneous)

26. Indole transport via proton symport, reversible
   H+ [extracellular space] + Indole [extracellular space] <-> H+ [cytosol] + Indole [cytosol]
   Genes: WP_020333498.1

27. Potassium reversible transport  via proton symport
   H+ [extracellular space] + Potassium [extracellular space] -> H+ [cytosol] + Potassium [cytosol]
   Genes: WP_014230441.1 or WP_020333548.1 or WP_020336127.1 or (WP_020336127.1 and WP_020336128.1)

28. Lactose transport via proton symport
   H+ [extracellular space] + Lactose [extracellular space] <-> H+ [cytosol] + Lactose [cytosol]

29. LYStiDF
   L-Lysine [extracellular space] <-> L-Lysine [cytosol]
   Genes: WP_152490621.1

30. Malate transport via proton symport (3 H)
   3 H+ [extracellular space] + L-Malate [extracellular space] -> 3 H+ [cytosol] + L-Malate [cytosol]
   Genes: WP_014234181.1

31. Alpha ketoglutaratemalate transporter
   2-Oxoglutarate [cytosol] + L-Malate [extracellular space] <-> L-Malate [cytosol] + 2-Oxoglutarate [extracellular space]
   Genes: WP_020334774.1

32. 2 oxoglutarate reversible transport via symport
   2-Oxoglutarate [extracellular space] + H+ [extracellular space] <-> 2-Oxoglutarate [cytosol] + H+ [cytosol]
   Genes: WP_020334774.1

33. Maltopentaose transport via ABC system
   ATP [cytosol] + H2O [cytosol] + Maltopentaose [extracellular space] -> ADP [cytosol] + H+ [cytosol] + Maltopentaose [cytosol] + Phosphate [cytosol]
   Genes: WP_014234862.1 and WP_014234864.1 and WP_014234865.1 and WP_014235001.1 and WP_020335420.1

34. Maltotetraose transport via ABC system, EC 3.6.3
   ATP [cytosol] + H2O [cytosol] + Maltotetraose [extracellular space] -> ADP [cytosol] + H+ [cytosol] + Maltotetraose [cytosol] + Phosphate [cytosol]
   Genes: WP_014234862.1 and WP_014234864.1 and WP_014234865.1 and WP_014235001.1 and WP_020335420.1

35. Sodium proton antiporter  HNA is 11
   Sodium [cytosol] + H+ [extracellular space] -> H+ [cytosol] + Sodium [extracellular space]
   Genes: WP_020333664.1 or WP_020334217.1 or WP_020336031.1 or WP_020336032.1 or WP_020336033.1 or WP_020336034.1 or WP_020336035.1 or WP_020336216.1 or WP_020336281.1 or WP_031779262.1 or (WP_020336032.1 and WP_031779262.1) or (WP_020336034.1 and WP_031779262.1) or (WP_020336032.1 and WP_020336034.1 and WP_031779262.1)

36. Sodium proton antiporter (H:NA is 1.5)
   2 Sodium [cytosol] + 3 H+ [extracellular space] -> 3 H+ [cytosol] + 2 Sodium [extracellular space]
   Genes: WP_014232509.1 or WP_014232548.1

37. Ammonia reversible transport
   Ammonium [extracellular space] <-> Ammonium [cytosol]
   Genes: WP_014232922.1 (can also be spontaneous)

38. O2 transport  diffusion
   O2 [extracellular space] <-> O2 [cytosol]
   Genes: none (spontaneous)

39. Phosphate reversible transport via symport
   H+ [extracellular space] + Phosphate [extracellular space] <-> H+ [cytosol] + Phosphate [cytosol]
   Genes: WP_014230764.1 or WP_014231749.1 or WP_020336191.1

40. Pantothenate sodium symporter
   Sodium [extracellular space] + (R)-Pantothenate [extracellular space] <-> Sodium [cytosol] + (R)-Pantothenate [cytosol]
   Genes: WP_020333170.1

41. L proline reversible transport via proton symport
   H+ [extracellular space] + L-Proline [extracellular space] <-> H+ [cytosol] + L-Proline [cytosol]
   Genes: WP_020333858.1 or WP_020335025.1

42. Na+/Proline-L symporter
   Sodium [extracellular space] + L-Proline [extracellular space] -> Sodium [cytosol] + L-Proline [cytosol]
   Genes: WP_020333858.1 or WP_020335025.1

43. L-serine via sodium symport
   Sodium [extracellular space] + L-Serine [extracellular space] -> Sodium [cytosol] + L-Serine [cytosol]
   Genes: WP_014234994.1

44. Succintate transport via proton symport (3 H)
   3 H+ [extracellular space] + Succinate [extracellular space] -> 3 H+ [cytosol] + Succinate [cytosol]
   Genes: WP_014234181.1

45. Succinate transport via proton symport
   H+ [extracellular space] + Succinate [extracellular space] <-> H+ [cytosol] + Succinate [cytosol]
   Genes: WP_020333679.1 or WP_020334774.1

46. L-threonine  via sodium symport
   Sodium [extracellular space] + L-Threonine [extracellular space] -> Sodium [cytosol] + L-Threonine [cytosol]
   Genes: WP_014234994.1

47. Uracil transport via facilated diffusion
   Uracil [extracellular space] <-> Uracil [cytosol]
   Genes: WP_014232730.1

48. Urea transport via facilitate diffusion
   Urea [extracellular space] <-> Urea [cytosol]
   Genes: WP_020334318.1

49. Uridine transport in via proton symport
   H+ [extracellular space] + Uridine [extracellular space] -> H+ [cytosol] + Uridine [cytosol]
   Genes: WP_014232868.1

50. Ornithine transport via diffusion
   Ornithine [extracellular space] <-> Ornithine [cytosol]
   Genes: WP_152490621.1

51. Putrescine/ornithine antiporter
   Ornithine [cytosol] + Putrescine [extracellular space] <-> Putrescine [cytosol] + Ornithine [extracellular space]
   Genes: WP_020333513.1